# mRNA surveillance pathway - Vigna radiata (mung bean)
KEGG pathway vra03015
Organism: Vigna radiata (mung bean) (Eukaryotes > Plants > Eudicots > Pea family)
Projected from a reference pathway through KEGG orthologs, so not all of it need apply to this organism.
Class: Genetic Information Processing > Translation

## Interactions and regulation (reference wiring, genes placed by orthology)
Key: -> activation, -| inhibition, => induced expression, =| repressed expression, --- binding, -+- dissociation, ..> indirect effect, -/- lost interaction, ... state change.
106759277 [NCBP1] --- 106754215 [NCBP2]
106761346 [NUDT21]/106774563 [NUDT21] --- 106779621 [CPSF6_7]/106779625 [CPSF6_7]
106772085 [CLP1] --- 106754373 [PCF11] group (106754373 [PCF11], 106757735 [PCF11], 106771930 [PCF11], 106780408 [PCF11])
the complex of 106776218 [CPSF3] + 106774814 [CPSF2] + 106771382 [CPSF1] + 106765134 [CPSF4]/106775913 [CPSF4] --- the complex of 106779265 [PFS2] + 106762959 [WDR82]/106766151 [WDR82]/106780281 [WDR82] + 106754129 [PPP1C] group (106754129 [PPP1C], 106765062 [PPP1C], 106768858 [PPP1C], 106770773 [PPP1C], 106772054 [PPP1C], 106772213 [PPP1C], 106775729 [PPP1C], 106777220 [PPP1C]) + 106765188 [SSU72]
106761947 [SYMPK]/106774101 [SYMPK] --- the complex of 106775850 [CSTF1] + 106772465 [CSTF2] + 106770907 [CSTF3]
106759785 [MSI] group (106759785 [MSI], 106764923 [MSI], 106765071 [MSI], 106772292 [MSI], 106776026 [MSI], 106776382 [MSI]) --- 106757470 [PABPC] group (106757470 [PABPC], 106758781 [PABPC], 106760461 [PABPC], 106764874 [PABPC], 106768408 [PABPC], 106769657 [PABPC], 106771771 [PABPC])
106753872 [ETF1]/106772050 [ETF1]/106772503 [ETF1] --- the complex of 106762070 [UPF2] + 106775816 [UPF3]/106779638 [UPF3]
the complex of 106762070 [UPF2] + 106775816 [UPF3]/106779638 [UPF3] --- 106770717 [ERF3]
106770717 [ERF3] --- 106757470 [PABPC] group
106756038 [SMG1] --- 106753258 [PPP2C] group (106753258 [PPP2C], 106757576 [PPP2C], 106768349 [PPP2C], 106768448 [PPP2C], 106772162 [PPP2C], 106754121 [PPP2R3], 106769389 [PPP2R3], 106771818 [PPP2R3], 106772286 [PPP2R3], 106756379 [PPP2R5], 106756392 [PPP2R5], 106757674 [PPP2R5], 106762761 [PPP2R5], 106764889 [PPP2R5], 106765063 [PPP2R5], 106768384 [PPP2R5], 106768956 [PPP2R5], 106770719 [PPP2R5], 106771643 [PPP2R5], 106772086 [PPP2R5]); 106764751 [SMG7]/106768443 [SMG7]
106768806 [HBS1] --- 106757353 [PELO]/106772711 [PELO]

## Genes
106759277: nuclear cap-binding protein subunit 1 [K12882]
106754215: nuclear cap-binding protein subunit 2 [K12883]
106775816: regulator of nonsense transcripts UPF3 isoform X1 [K14328]
106779638: regulator of nonsense transcripts UPF3-like [K14328]
106776509: RNA-binding protein Y14 [K12876]
106772889: protein mago nashi homolog [K12877]
106775568: protein mago nashi homolog 2 [K12877]
106761910: eukaryotic initiation factor 4A-3 [K13025; EC 5.6.2.7]
106779368: histone deacetylase complex subunit SAP18 [K14324]
106769265: pinin [K13114]
106756229: apoptotic chromatin condensation inducer in the nucleus [K12875]
106759686: serine/arginine-rich splicing factor SR45 [K14325]
106757673: THO complex subunit 4D isoform X2 [K12881]
106758561: THO complex subunit 4B-like isoform X2 [K12881]
106759314: THO complex subunit 4A [K12881]
106777079: LOW QUALITY PROTEIN: THO complex subunit 4A [K12881]
106770304: DEAD-box ATP-dependent RNA helicase 38-like [K18655; EC 5.6.2.7]
106774621: DEAD-box ATP-dependent RNA helicase 38 [K18655; EC 5.6.2.7]
106756624: protein GLE1 isoform X1 [K18723]
106762123: DEAD-box ATP-dependent RNA helicase 56 [K12812; EC 5.6.2.7]
106765306: DEAD-box ATP-dependent RNA helicase 56 isoform X1 [K12812; EC 5.6.2.7]
106765889: DEAD-box ATP-dependent RNA helicase 56-like [K12812; EC 5.6.2.7]
106774239: DEAD-box ATP-dependent RNA helicase 56 [K12812; EC 5.6.2.7]
106767698: partner of Y14 and mago [K14294]
106756035: serine/arginine repetitive matrix protein 1 [K13171]
106753467: mRNA-capping enzyme [K13917; EC 2.7.7.50, 3.6.1.74]
106774582: mRNA cap guanine-N7 methyltransferase 2 [K00565; EC 2.1.1.56]
106779169: mRNA cap guanine-N7 methyltransferase 1 isoform X1 [K00565; EC 2.1.1.56]
106752498: transcription initiation factor TFIID subunit 15b [K13098]
106752587: transcription initiation factor TFIID subunit 15b [K13098]
106768125: polyadenylate-binding protein 2 isoform X1 [K14396]
106772446: polyadenylate-binding protein 1 [K14396]
106774107: polyadenylate-binding protein 2 [K14396]
106776078: polyadenylate-binding protein 2 isoform X1 [K14396]
106761346: pre-mRNA cleavage factor Im 25 kDa subunit 1 isoform X1 [K14397]
106774563: pre-mRNA cleavage factor Im 25 kDa subunit 2 [K14397]
106779621: uncharacterized protein LOC106779621 [K14398]
106779625: cleavage and polyadenylation specificity factor subunit CG7185 [K14398]
106761954: nuclear poly(A) polymerase 4 isoform X1 [K14376; EC 2.7.7.19]
106765547: nuclear poly(A) polymerase 1 isoform X2 [K14376; EC 2.7.7.19]
106771760: nuclear poly(A) polymerase 1 [K14376; EC 2.7.7.19]
106774117: nuclear poly(A) polymerase 4 isoform X1 [K14376; EC 2.7.7.19]
106775383: nuclear poly(A) polymerase 3 isoform X1 [K14376; EC 2.7.7.19]
106772085: protein CLP1 homolog [K14399; EC 2.7.1.78]
106754373: polyadenylation and cleavage factor homolog 4-like [K14400]
106757735: polyadenylation and cleavage factor homolog 4 isoform X1 [K14400]
106771930: polyadenylation and cleavage factor homolog 4 isoform X2 [K14400]
106780408: polyadenylation and cleavage factor homolog 4 [K14400]
106771382: cleavage and polyadenylation specificity factor subunit 1 isoform X1 [K14401]
106774814: cleavage and polyadenylation specificity factor subunit 2 [K14402]
106776218: cleavage and polyadenylation specificity factor subunit 3-I [K14403; EC 3.1.27.-]
106765134: uncharacterized protein LOC106765134 isoform X1 [K14404]
106775913: 30-kDa cleavage and polyadenylation specificity factor 30 [K14404]
106779265: flowering time control protein FY [K15542]
106762959: protein ANTHESIS POMOTING FACTOR 1 [K14962]
106766151: protein ANTHESIS POMOTING FACTOR 1-like [K14962]
106780281: protein ANTHESIS POMOTING FACTOR 1 isoform X1 [K14962]
106754129: serine/threonine-protein phosphatase PP1 isoform X1 [K06269; EC 3.1.3.16]
106765062: serine/threonine-protein phosphatase PP1 isozyme 4 isoform X1 [K06269; EC 3.1.3.16]
106768858: serine/threonine-protein phosphatase PP1 [K06269; EC 3.1.3.16]
106770773: serine/threonine-protein phosphatase alpha-3 isoform [K06269; EC 3.1.3.16]
106772054: serine/threonine-protein phosphatase PP1 isoform X2 [K06269; EC 3.1.3.16]
106772213: serine/threonine-protein phosphatase PP1 isozyme 3 [K06269; EC 3.1.3.16]
106775729: serine/threonine-protein phosphatase PP1 isoform X1 [K06269; EC 3.1.3.16]
106777220: serine/threonine-protein phosphatase PP1-like [K06269; EC 3.1.3.16]
106765188: RNA polymerase II subunit [K15544; EC 3.1.3.16]
106775850: cleavage stimulation factor subunit 50 isoform X1 [K14406]
106772465: cleavage stimulating factor 64 isoform X1 [K14407]
106770907: cleavage stimulation factor subunit 77 isoform X1 [K14408]
106761947: uncharacterized protein LOC106761947 isoform X1 [K06100]
106774101: symplekin [K06100]
106759785: RNA-binding protein 1-like [K14411]
106764923: heterogeneous nuclear ribonucleoprotein 1 [K14411]
106765071: heterogeneous nuclear ribonucleoprotein 1 [K14411]
106772292: heterogeneous nuclear ribonucleoprotein 1 [K14411]
106776026: heterogeneous nuclear ribonucleoprotein 1 [K14411]
106776382: RNA-binding protein Musashi homolog 2 [K14411]
106757470: polyadenylate-binding protein 7 isoform X1 [K13126]
106758781: polyadenylate-binding protein 3-like [K13126]
106760461: polyadenylate-binding protein 2-like [K13126]
106764874: polyadenylate-binding protein 2 [K13126]
106768408: polyadenylate-binding protein 8 [K13126]
106769657: polyadenylate-binding protein 3 [K13126]
106771771: polyadenylate-binding protein 7 [K13126]
106753872: LOW QUALITY PROTEIN: eukaryotic peptide chain release factor subunit 1-3 [K03265]
106772050: eukaryotic peptide chain release factor subunit 1-3 isoform X2 [K03265]
106772503: eukaryotic peptide chain release factor subunit 1-3 [K03265]
106770717: eukaryotic peptide chain release factor GTP-binding subunit ERF3A [K03267]
106762070: regulator of nonsense transcripts UPF2 [K14327]
106756038: serine/threonine-protein kinase SMG1 isoform X1 [K08873; EC 2.7.11.1]
106764751: protein SMG7 isoform X1 [K14409]
106768443: protein SMG7 [K14409]
106753258: serine/threonine-protein phosphatase PP2A catalytic subunit [K04382; EC 3.1.3.16]
106757576: serine/threonine-protein phosphatase PP2A catalytic subunit [K04382; EC 3.1.3.16]
106768349: serine/threonine-protein phosphatase PP2A catalytic subunit [K04382; EC 3.1.3.16]
106768448: serine/threonine-protein phosphatase PP2A-2 catalytic subunit [K04382; EC 3.1.3.16]
106772162: serine/threonine-protein phosphatase PP2A-4 catalytic subunit-like [K04382; EC 3.1.3.16]
106771582: serine/threonine-protein phosphatase 2A 65 kDa regulatory subunit
106772024: serine/threonine-protein phosphatase 2A 65 kDa regulatory subunit
106777711: serine/threonine-protein phosphatase 2A 65 kDa regulatory subunit
106762071: serine/threonine protein phosphatase 2A 55 kDa regulatory subunit
106762212: serine/threonine protein phosphatase 2A 55 kDa regulatory subunit
106774139: serine/threonine protein phosphatase 2A 55 kDa regulatory subunit
106754121: probable serine/threonine protein phosphatase 2A regulatory subunit B''delta isoform X1 [K11583]
106769389: probable serine/threonine-protein phosphatase 2A regulatory subunit B'' subunit TON2 [K11583]
106771818: probable serine/threonine protein phosphatase 2A regulatory subunit B''delta isoform X1 [K11583]
106772286: serine/threonine protein phosphatase 2A regulatory subunit B''beta [K11583]
106756379: serine/threonine protein phosphatase 2A 57 kDa regulatory subunit B' kappa isoform-like [K11584]
106756392: serine/threonine protein phosphatase 2A 57 kDa regulatory subunit B' theta isoform [K11584]
106757674: serine/threonine protein phosphatase 2A 57 kDa regulatory subunit B' beta isoform [K11584]
106762761: serine/threonine protein phosphatase 2A 57 kDa regulatory subunit B' kappa isoform [K11584]
106764889: serine/threonine protein phosphatase 2A 59 kDa regulatory subunit B' gamma isoform [K11584]
106765063: serine/threonine protein phosphatase 2A 57 kDa regulatory subunit B' kappa isoform [K11584]
106768384: serine/threonine protein phosphatase 2A 57 kDa regulatory subunit B' theta isoform [K11584]
106768956: serine/threonine protein phosphatase 2A 57 kDa regulatory subunit B' kappa isoform [K11584]
106770719: serine/threonine protein phosphatase 2A 57 kDa regulatory subunit B' beta isoform [K11584]
106771643: serine/threonine protein phosphatase 2A 57 kDa regulatory subunit B' beta isoform-like [K11584]
106772086: serine/threonine protein phosphatase 2A 57 kDa regulatory subunit B' beta isoform-like isoform X1 [K11584]
106768806: elongation factor 1-alpha isoform X1 [K14416]
106757353: protein PELOTA 1-like [K06965]
106772711: protein PELOTA 1 isoform X1 [K06965]
106759845: 30S ribosomal protein 2, chloroplastic [K28431]
